One subsystem of AGORA2 Bacillus rubiinfantis mt2, a genome-scale metabolic model of Bacillus rubiinfantis mt2, version 2.01: 11 reactions and 12 genes.

reaction | equation | compartment | EC | gene rule | PMID
3,4-Dihydroxy-2-butanone-4-phosphate synthase | D-ribulose 5-phosphate(2-) → 3,4-dihydroxy-2-butanone 4-phosphate + Formate + H+ | cytosol | 4.1.99.12 | BN1069_RS12825 and BN1069_RS12825 | -
riboflavin synthase | 4-(1-D-Ribitylamino)-5-aminouracil + 3,4-dihydroxy-2-butanone 4-phosphate → 6,7-Dimethyl-8-(1-D-ribityl)lumazine + 2 H2O + phosphate | cytosol | 2.5.1.9 | BN1069_RS12820 | -
riboflavin synthase | 2 6,7-Dimethyl-8-(1-D-ribityl)lumazine → 4-(1-D-Ribitylamino)-5-aminouracil + Riboflavin | cytosol | 2.5.1.9 | BN1069_RS12830 | -
Riboflavin Kinase | ATP + Riboflavin → ADP + FMN + H+ | cytosol | 2.7.1.26 | (BN1069_RS13830 or BN1069_RS11080) and (BN1069_RS11080 or BN1069_RS13830) | -
FMN Adenylyltransferase | ATP + FMN + H+ → FAD + Diphosphate | cytosol | 2.7.7.2 | (BN1069_RS13830 or BN1069_RS11080) and (BN1069_RS11080 or BN1069_RS13830) | -
Ferroxidase | 4 Fe2+ + 4 H+ + O2 → 4 Fe3+ + 2 H2O | cytosol | 1.16.3.1 | BN1069_RS01570 or BN1069_RS06380 | -
GTP cyclohydrolase II | GTP + 3 H2O → 2,5-Diamino-6-hydroxy-4-(5-phosphoribosylamino)-pyrimidine + Formate + 2 H+ + Diphosphate | cytosol | 3.5.4.25 | BN1069_RS12825 | -
diaminohydroxyphosphoribosylaminopyrimidine deaminase | 2,5-Diamino-6-hydroxy-4-(5-phosphoribosylamino)-pyrimidine + H2O + H+ → 5-Amino-6-(5-phosphoribosylamino)uracil + Ammonium | cytosol | 3.5.4.26 | BN1069_RS12835 and BN1069_RS12835 | -
5-amino-6-(5-phosphoribosylamino)uracil reductase | 5-Amino-6-(5-phosphoribosylamino)uracil + H+ + NADPH → 5-Amino-6-(5-phosphoribitylamino)uracil + NADP+ | cytosol | 1.1.1.193 | BN1069_RS12835 | -
GTP diphosphokinase | ATP + GTP → AMP + Guanosine 3-diphosphate 5-triphosphate + H+ | cytosol | 2.7.6.5 | BN1069_RS07615 or (BN1069_RS12400 or BN1069_RS15075) | -
5-Nucleotidase (dTMP) | H2O + NMN → phosphate + N-Ribosylnicotinamide | cytosol | 3.1.3.35, 3.1.3.5, 3.1.3.89 | BN1069_RS02870 | -

Subsystem: Vitamin B2 metabolism